Protoheme biosynthesis in Pseudorhizobium banfieldiae

Class: Porphyrin-containing compound metabolism. Proteins placed by automatic annotation (unreviewed entries).

Sub-pathway: protoheme from protoporphyrin-IX
Step 1 of 1: protoporphyrin ferrochelatase (EC 4.98.1.1); coproporphyrin ferrochelatase (EC 4.99.1.9). Genes: hemH (NT26_2728, L0NJH8)
  heme b + 2 H(+) = protoporphyrin IX + Fe(2+) [RHEA:22584]
  Fe-coproporphyrin III + 2 H(+) = coproporphyrin III + Fe(2+) [RHEA:49572]
